Organism: Rhizorhapis suberifaciens. Proteins placed by automatic annotation (unreviewed entries).

Sub-pathway: (S)-malate from isocitrate
Step 2 of 2: malate synthase (EC 2.3.3.9). Genes: glcB (HNQ99_000867, A0A840HST9)
  glyoxylate + acetyl-CoA + H2O = (S)-malate + CoA + H(+) [RHEA:18181]

Pathway: glyoxylate cycle (carbohydrate metabolism) in Rhizorhapis suberifaciens.
